Organism: Roseovarius lutimaris. Proteins placed by automatic annotation (unreviewed entries).

Member: acyl phosphate:glycerol-3-phosphate acyltransferase (EC 2.3.1.275). Genes: plsY (SAMN04487859_12077, A0A1I5FK80)
  an acyl phosphate + sn-glycerol 3-phosphate = a 1-acyl-sn-glycero-3-phosphate + phosphate [RHEA:34075]
Member: phosphate acyltransferase (EC 2.3.1.274). Genes: plsX (SAMN04487859_108133, A0A1I5BPX1)
  a fatty acyl-[ACP] + phosphate = an acyl phosphate + holo-[ACP] [RHEA:42292]

Pathway: phospholipid metabolism (lipid metabolism) in Roseovarius lutimaris.
